Organism: Cyanidioschyzon merolae
Source: MapMan bin assignment (Mercator4 X4, Ensembl Plants 39)

Genes assigned to this bin (2):
- CYME_CME055C (ATP-dependent Zn protease FtsH2)
- CYME_CMF159C (AAA-metalloprotease FtsH, mitochondrial precursor)

MapMan bin: Protein degradation > peptidase families > metallopeptidase activities > FtsH endopeptidase activities > FtsH mitochondrial protease complexes > FtsH3/10 matrix-AAA protease heterodimers > Fts3/10 component
Identifier: 19.5.5.8.1.2.1
Parent bin: Protein degradation > peptidase families > metallopeptidase activities > FtsH endopeptidase activities > FtsH mitochondrial protease complexes > FtsH3/10 matrix-AAA protease heterodimers
